Protein homeostasis > ubiquitin-proteasome system > membrane-associated protein degradation > chloroplast-associated protein degradation (CHLORAD) > E3 ubiquitin protein ligase (SP1)
Vanilla planifolia, MapMan bin assignment (PLAZA 5.0)

Identifier: 19.2.4.3.1
Parent bin: Protein homeostasis > ubiquitin-proteasome system > membrane-associated protein degradation > chloroplast-associated protein degradation (CHLORAD)

Genes assigned to this bin (1):
- HPP92_000042
